MapMan bin: protein > synthesis > initiation;DNA > synthesis/chromatin structure;RNA
Species: Chlamydomonas reinhardtii
Database: MapMan bin assignment (MapMan 3, JGI v5.5)
Parent bin: protein > synthesis > initiation;DNA
Child terms with annotated genes: protein > synthesis > initiation;DNA > synthesis/chromatin structure;RNA > processing (5)

protein > synthesis > initiation;DNA > synthesis/chromatin structure;RNA > processing (5):
- CHLRE_12g522850v5 (uncharacterized protein)
- CHLRE_05g238935v5 (uncharacterized protein)
- CHLRE_17g719000v5 (uncharacterized protein)
- CHLRE_03g158750v5 (uncharacterized protein)
- CHLRE_07g334200v5 (uncharacterized protein)
